7,8-dihydroneopterin triphosphate biosynthesis in Bizionia saleffrena

Class: Cofactor biosynthesis. Proteins placed by automatic annotation (unreviewed entries).

Sub-pathway: 7,8-dihydroneopterin triphosphate from GTP
Step 1 of 1: GTP cyclohydrolase I (EC 3.5.4.16). Genes: folE (ES676_08710, A0A8H2LDK9), ES676_10680 (A0A8H2QE17), folE (ES676_05340, A0A8H2QJX6)
  GTP + H2O = 7,8-dihydroneopterin 3'-triphosphate + formate + H(+) [RHEA:17473]
